phylloquinone biosynthesis

Organism: Sorghum bicolor
Source: SorghumCyc 1.0.1 (computationally predicted pathway/genome database)

Identifier: PWY-5027
Synonyms: vitamin K1
Pathway class: Vitamins; Quinones
Linked pathways: chorismate -> chorismate biosynthesis
Expected taxonomic range: Viridiplantae
Evidence: computational

Reaction steps:
1. chorismate => isochorismate (EC 5.4.4.2; ISOCHORSYN-RXN)
   enzyme: outer plastidial membrane protein porin, putative, expressed, encoded by Sb03g026350.1 (SB03G026350.1), Sb03g032840.1 (SB03G032840.1), Sb01g043700.1 (SB01G043700.1), Sb02g022910.1 (SB02G022910.1), Sb02g022920.1 (SB02G022920.1), Sb01g047800.1 (SB01G047800.1), Sb09g026790.1 (SB09G026790.1)
2. succinate-semialdehyde-thiamine PPi + isochorismate => 2-succinyl-6-hydroxy-2,4-cyclohexadiene-1-carboxylate + thiamine diphosphate + pyruvate (SHCHCSYNTH-RXN)
   no enzyme is linked to this step in the database
3. 2-succinyl-6-hydroxy-2,4-cyclohexadiene-1-carboxylate => O-succinylbenzoate + H2O (EC 4.2.1.113; O-SUCCINYLBENZOATE-COA-SYN-RXN)
   no enzyme is linked to this step in the database
4. ATP + O-succinylbenzoate + coenzyme A => 4-(2'-carboxyphenyl)-4-oxobutyryl-CoA + AMP + diphosphate (EC 6.2.1.26; RXN-7614)
   no enzyme is linked to this step in the database
5. 4-(2'-carboxyphenyl)-4-oxobutyryl-CoA => coenzyme A + 1,4-dihydroxy-2-naphthoate (EC 4.1.3.36; RXN-7615)
   enzyme: 3-hydroxybutyryl-CoA dehydratase, putative, expressed, encoded by Sb04g003790.1 (SB04G003790.1), Sb01g037310.1 (SB01G037310.1)
6. 1,4-dihydroxy-2-naphthoate + phytyl-PP => demethylphylloquinone + CO2 + diphosphate (EC 2.5.1.130; RXN-7568)
   no enzyme is linked to this step in the database
7. demethylphylloquinone + S-adenosyl-L-methionine => phylloquinone + S-adenosyl-L-homocysteine (EC 2.1.1.329; RXN-7569)
   no enzyme is linked to this step in the database

Genes (9): Sb03g026350.1, Sb03g032840.1, Sb01g043700.1, Sb02g022910.1, Sb02g022920.1, Sb01g047800.1, Sb09g026790.1, Sb04g003790.1, Sb01g037310.1
